Organism: Gallus gallus

Ligands in cell-cell communication lists:
COL3A1 (Collagen alpha-1(III) chain (Fragments)): listed by ConnectomeDB2025; inferred from the human pair; PMID 21768377
TGM2 (Protein-glutamine gamma-glutamyltransferase 2): listed by ConnectomeDB2025; inferred from the human pair; PMID 16757564

Receptor: ADGRG1